EMBL GEMs Erwinia amylovora CFBP1430: Valine, leucine, and isoleucine metabolism
Organism: Erwinia amylovora CFBP1430
17 reactions and 18 genes.
The model file names no subsystems; reactions are grouped by the subsystem or pathway that their identifiers have in BiGG, VMH, KEGG or MetaCyc, so a group may be only a fragment of its pathway.

reaction | equation | compartment | EC | gene rule | PMID
Dihydroxy-acid dehydratase (2,3-dihydroxy-3-methylbutanoate) | (R)-2,3-Dihydroxy-3-methylbutanoate -> 3-Methyl-2-oxobutanoate + H2O | cytosol | 4.2.1.9 | ilvD [WP_004154898_1] | -
2-isopropylmalate synthase | 3-Methyl-2-oxobutanoate + Acetyl-CoA + H2O -> 3-Carboxy-3-hydroxy-4-methylpentanoate + CoA + H+ | cytosol | 2.3.3.13 | leuA [WP_013035863_1] | -
2-isopropylmalate hydratase | 2-Isopropylmaleate + H2O <-> 3-Carboxy-3-hydroxy-4-methylpentanoate | cytosol | 4.2.1.33 | leuC [WP_004159731_1] and WP_004164778.1 | -
Valine transaminase | 2-Oxoglutarate + L-Valine <-> 3-Methyl-2-oxobutanoate + L-Glutamate | cytosol | 2.6.1.6 | ACFXQC_RS16570 [WP_004154897_1] or ACFXQC_RS10660 [WP_004158238_1] | -
Valine-pyruvate aminotransferase | 3-Methyl-2-oxobutanoate + L-Alanine -> Pyruvate + L-Valine | cytosol | 2.6.1.66 | ACFXQC_RS06165 [WP_004156707_1] or ACFXQC_RS00240 [WP_004161159_1] | -
2-aceto-2-hydroxybutanoate synthase | 2-Oxobutanoate + H+ + Pyruvate -> (S)-2-Aceto-2-hydroxybutanoate + CO2 | cytosol | 2.2.1.6 | alsS [WP_004154723_1] or (ilvM [WP_004154896_1] and ilvG [WP_013035760_1]) or (ilvN [WP_004159727_1] and ilvI [WP_004159728_1]) | -
Ketol-acid reductoisomerase (2-Acetolactate) | (S)-2-Aceto-2-hydroxybutanoate + H+ + NADPH <-> (R)-2,3-Dihydroxy-3-methylpentanoate + NADP+ | cytosol | 1.1.1.86 | ilvC [WP_004154901_1] | -
Dihydroxy-acid dehydratase (2,3-dihydroxy-3-methylpentanoate) | (R)-2,3-Dihydroxy-3-methylpentanoate -> (S)-3-Methyl-2-oxopentanoate + H2O | cytosol | 4.2.1.9 | ilvD [WP_004154898_1] | -
Isoleucine transaminase | 2-Oxoglutarate + L-Isoleucine <-> (S)-3-Methyl-2-oxopentanoate + L-Glutamate | cytosol | 2.6.1.42 | ACFXQC_RS16570 [WP_004154897_1] or ACFXQC_RS10660 [WP_004158238_1] | -
Leucine transaminase | 2-Oxoglutarate + L-Leucine <-> 4-Methyl-2-oxopentanoate + L-Glutamate | cytosol | 2.6.1.67 | ACFXQC_RS10660 [WP_004158238_1] | -
Leucine transaminase (irreversible) | 4-Methyl-2-oxopentanoate + L-Glutamate -> 2-Oxoglutarate + L-Leucine | cytosol | 2.6.1.67 | ACFXQC_RS16570 [WP_004154897_1] or ACFXQC_RS10660 [WP_004158238_1] or ACFXQC_RS15775 [WP_004160437_1] | -
Acetolactate synthase | H+ + 2 Pyruvate -> (S)-2-Acetolactate + CO2 | cytosol | 2.2.1.6 | alsS [WP_004154723_1] or (ilvM [WP_004154896_1] and ilvG [WP_013035760_1]) or (ilvN [WP_004159727_1] and ilvI [WP_004159728_1]) | -
Ketol-acid reductoisomerase (2,3-dihydroxy-3-methylbutanoate) | (R)-2,3-Dihydroxy-3-methylbutanoate + NADP+ <-> (S)-2-Acetolactate + H+ + NADPH | cytosol | 1.1.1.86 | ilvC [WP_004154901_1] | -
3-isopropylmalate dehydrogenase | 3-Carboxy-2-hydroxy-4-methylpentanoate + NAD+ -> 3-Carboxy-4-methyl-2-oxopentanoate + H+ + NADH | cytosol | 1.1.1.85 | leuB [WP_004159730_1] | -
2-Oxo-4-methyl-3-carboxypentanoate decarboxylation | 3-Carboxy-4-methyl-2-oxopentanoate + H+ -> 4-Methyl-2-oxopentanoate + CO2 | cytosol | 1.1.1.85 | leuB [WP_004159730_1] (can also be spontaneous) | -
3-isopropylmalate dehydratase | 3-Carboxy-2-hydroxy-4-methylpentanoate <-> 2-Isopropylmaleate + H2O | cytosol | 4.2.1.33 | leuC [WP_004159731_1] and WP_004164778.1 | -
L-threonine deaminase | L-Threonine -> 2-Oxobutanoate + Ammonium | cytosol | 4.3.1.19 | ilvA [WP_004154899_1] or sdaA [WP_004157878_1] | -

Genes: alsS, ilvM, ilvG, ilvN, ilvI, ilvD, ACFXQC_RS16570, ACFXQC_RS10660, leuB, leuC, WP_004164778.1, leuA, ilvC, ACFXQC_RS15775, ilvA, sdaA, ACFXQC_RS06165, ACFXQC_RS00240